Nitrogen metabolism in Punica granatum

Class: Energy metabolism. Proteins placed by automatic annotation (unreviewed entries).

Member: glutamate synthase (NADH) (EC 1.4.1.14). Genes: CRG98_007179 (A0A2I0KVQ0), LOC116203863 (A0A6P8DAT8)
  2 L-glutamate + NAD(+) = L-glutamine + 2-oxoglutarate + NADH + H(+) [RHEA:13753]
Other members. Genes: CRG98_028761 (A0A2I0J3Q3), LOC116207718 (A0A6P8DH18)
